Organism: Lynx canadensis. Proteins placed by automatic annotation (unreviewed entries).

Member: alpha-1,3-mannosyl-glycoprotein 2-beta-N-acetylglucosaminyltransferase (EC 2.4.1.101). Genes: MGAT1 (A0A667FMU3)
  N(4)-(alpha-D-Man-(1->3)-[alpha-D-Man-(1->3)-[alpha-D-Man-(1->6)]-alpha-D-Man-(1->6)]-beta-D-Man-(1->4)-beta-D-GlcNAc-(1->4)-beta-D-GlcNAc)-L-asparaginyl-[protein] (N-glucan mannose isomer 5A1,2) + UDP-N-acetyl-alpha-D-glucosamine = N(4)-{beta-D-GlcNAc-(1->2)-alpha-D-Man-(1->3)-[alpha-D-Man-(1->3)-[alpha-D-Man-(1->6)]-alpha-D-Man-(1->6)]-beta-D-Man-(1->4)-beta-D-GlcNAc-(1->4)-beta-D-GlcNAc}-L-asparaginyl-[protein] + UDP + H(+) [RHEA:11456]
Member: alpha-1,6-mannosyl-glycoprotein 2-beta-N-acetylglucosaminyltransferase (EC 2.4.1.143). Genes: MGAT2 (A0A667GCN5)
  an N(4)-{beta-D-GlcNAc-(1->2)-alpha-D-Man-(1->3)-[alpha-D-Man-(1->6)]-beta-D-Man-(1->4)-beta-D-GlcNAc-(1->4)-beta-D-GlcNAc}-L-asparaginyl-[protein] + UDP-N-acetyl-alpha-D-glucosamine = N(4)-{beta-D-GlcNAc-(1->2)-alpha-D-Man-(1->3)-[beta-D-GlcNAc-(1->2)-alpha-D-Man-(1->6)]-beta-D-Man-(1->4)-beta-D-GlcNAc-(1->4)-beta-D-GlcNAc}-L-asparaginyl-[protein] + UDP + H(+) [RHEA:12941]
Member: glycoprotein 6-alpha-L-fucosyltransferase (EC 2.4.1.68). Genes: FUT8 (A0A667GBN4)
  N(4)-{beta-D-GlcNAc-(1->2)-alpha-D-Man-(1->3)-[beta-D-GlcNAc-(1->2)-alpha-D-Man-(1->6)]-beta-D-Man-(1->4)-beta-D-GlcNAc-(1->4)-beta-D-GlcNAc}-L-asparaginyl-[protein] + GDP-beta-L-fucose = an N(4)-{beta-D-GlcNAc-(1->2)-alpha-D-Man-(1->3)-[beta-D-GlcNAc-(1->2)-alpha-D-Man-(1->6)]-beta-D-Man-(1->4)-beta-D-GlcNAc-(1->4)-[alpha-L-Fuc-(1->6)]-beta-D-GlcNAc}-L-asparaginyl-[protein] + GDP + H(+) [RHEA:12985]
Member: UDP-N-acetylglucosamine--dolichyl-phosphate N-acetylglucosaminephosphotransferase (EC 2.7.8.15). Genes: DPAGT1 (A0A667I9P8)
  a di-trans,poly-cis-dolichyl phosphate + UDP-N-acetyl-alpha-D-glucosamine = an N-acetyl-alpha-D-glucosaminyl-diphospho-di-trans,poly-cis-dolichol + UMP [RHEA:13289]
Member: dolichyldiphosphatase (EC 3.6.1.43). Genes: DOLPP1 (A0A667HYR0)
  a di-trans,poly-cis-dolichyl diphosphate + H2O = a di-trans,poly-cis-dolichyl phosphate + phosphate + H(+) [RHEA:14385]
Member: xylosylprotein 4-beta-galactosyltransferase (EC 2.4.1.133). Genes: B4GALT7 (A0A667G968)
  3-O-(beta-D-xylosyl)-L-seryl-[protein] + UDP-alpha-D-galactose = 3-O-(beta-D-galactosyl-(1->4)-beta-D-xylosyl)-L-seryl-[protein] + UDP + H(+) [RHEA:15297]
Member: N-acetylgalactosaminide beta-1,3-galactosyltransferase (EC 2.4.1.122). Genes: C1GALT1 (A0A667FZH3)
  an N-acetyl-alpha-D-galactosaminyl derivative + UDP-alpha-D-galactose = a beta-D-galactosyl-(1->3)-N-acetyl-alpha-D-galactosaminyl derivative + UDP + H(+) [RHEA:15621]
  a 3-O-[N-acetyl-alpha-D-galactosaminyl]-L-seryl-[protein] + UDP-alpha-D-galactose = a 3-O-[beta-D-galactosyl-(1->3)-N-acetyl-alpha-D-galactosaminyl]-L-seryl-[protein] + UDP + H(+) [RHEA:56200]
  a 3-O-[N-acetyl-alpha-D-galactosaminyl]-L-threonyl-[protein] + UDP-alpha-D-galactose = a 3-O-[beta-D-galactosyl-(1->3)-N-acetyl-alpha-D-galactosaminyl]-L-threonyl-[protein] + UDP + H(+) [RHEA:56196]
Member: alpha-1,6-mannosyl-glycoprotein 6-beta-N-acetylglucosaminyltransferase (EC 2.4.1.155). Genes: MGAT5 (A0A667GFN8), MGAT5B (A0A667HVE4)
  N(4)-{beta-D-GlcNAc-(1->2)-[beta-D-GlcNAc-(1->4)]-alpha-D-Man-(1->3)-[beta-D-GlcNAc-(1->2)-alpha-D-Man-(1->6)]-beta-D-Man-(1->4)-beta-D-GlcNAc-(1->4)-beta-D-GlcNAc}-L-asparaginyl-[protein] + UDP-N-acetyl-alpha-D-glucosamine = N(4)-{beta-D-GlcNAc-(1->2)-[beta-D-GlcNAc-(1->4)]-alpha-D-Man-(1->3)-[beta-D-GlcNAc-(1->2)-[beta-D-GlcNAc-(1->6)]-alpha-D-Man-(1->6)]-beta-D-Man-(1->4)-beta-D-GlcNAc-(1->4)-beta-D-GlcNAc}-L-asparaginyl-[protein] + UDP + H(+) [RHEA:16921]
Member: dolichyl-phosphate-mannose--protein mannosyltransferase (EC 2.4.1.109). Genes: POMT1 (A0A667I502)
  a di-trans,poly-cis-dolichyl beta-D-mannosyl phosphate + L-seryl-[protein] = 3-O-(alpha-D-mannosyl)-L-seryl-[protein] + a di-trans,poly-cis-dolichyl phosphate + H(+) [RHEA:17377]
  a di-trans,poly-cis-dolichyl beta-D-mannosyl phosphate + L-threonyl-[protein] = 3-O-(alpha-D-mannosyl)-L-threonyl-[protein] + a di-trans,poly-cis-dolichyl phosphate + H(+) [RHEA:53396]
Member: N-acetyllactosamine synthase (EC 2.4.1.90); beta-N-acetylglucosaminylglycopeptide beta-1,4-galactosyltransferase (EC 2.4.1.38). Genes: B4GALT2 (A0A667G8G8), B4GALT4 (A0A667H9A8), B4GALT1 (A0A667HG30)
  N-acetyl-D-glucosamine + UDP-alpha-D-galactose = beta-D-galactosyl-(1->4)-N-acetyl-D-glucosamine + UDP + H(+) [RHEA:17745]
  an N-acetyl-beta-D-glucosaminyl derivative + UDP-alpha-D-galactose = a beta-D-galactosyl-(1->4)-N-acetyl-beta-D-glucosaminyl derivative + UDP + H(+) [RHEA:22932]
  a neolactoside IV(3)-beta-GlcNAc-nLc4Cer + UDP-alpha-D-galactose = a neolactoside nLc6Cer + UDP + H(+) [RHEA:62548]
  a beta-D-glucosylceramide + UDP-alpha-D-galactose = a beta-D-galactosyl-(1->4)-beta-D-glucosyl-(1<->1)-ceramide + UDP + H(+) [RHEA:62552]
Member: N-acetyllactosamine synthase (EC 2.4.1.90); beta-N-acetylglucosaminylglycopeptide beta-1,4-galactosyltransferase (EC 2.4.1.38). Genes: B4GALT2 (A0A667G8H3), B4GALT4 (A0A667III3)
  N-acetyl-D-glucosamine + UDP-alpha-D-galactose = beta-D-galactosyl-(1->4)-N-acetyl-D-glucosamine + UDP + H(+) [RHEA:17745]
  an N-acetyl-beta-D-glucosaminyl derivative + UDP-alpha-D-galactose = a beta-D-galactosyl-(1->4)-N-acetyl-beta-D-glucosaminyl derivative + UDP + H(+) [RHEA:22932]
  a beta-D-glucosylceramide + UDP-alpha-D-galactose = a beta-D-galactosyl-(1->4)-beta-D-glucosyl-(1<->1)-ceramide + UDP + H(+) [RHEA:62552]
  a neolactoside IV(3)-beta-GlcNAc-nLc4Cer + UDP-alpha-D-galactose = a neolactoside nLc6Cer + UDP + H(+) [RHEA:62548]
Member: N-acetyllactosamine synthase (EC 2.4.1.90); neolactotriaosylceramide beta-1,4-galactosyltransferase (EC 2.4.1.275); beta-N-acetylglucosaminylglycopeptide beta-1,4-galactosyltransferase (EC 2.4.1.38). Genes: B4GALT3 (A0A667HZD6)
  N-acetyl-D-glucosamine + UDP-alpha-D-galactose = beta-D-galactosyl-(1->4)-N-acetyl-D-glucosamine + UDP + H(+) [RHEA:17745]
  a beta-D-GlcNAc-(1->3)-beta-D-Gal-(1->4)-beta-D-Glc-(1<->1)-Cer(d18:1(4E)) + UDP-alpha-D-galactose = a neolactoside nLc4Cer(d18:1(4E)) + UDP + H(+) [RHEA:31499]
  an N-acetyl-beta-D-glucosaminyl derivative + UDP-alpha-D-galactose = a beta-D-galactosyl-(1->4)-N-acetyl-beta-D-glucosaminyl derivative + UDP + H(+) [RHEA:22932]
  a neolactoside IV(3)-beta-GlcNAc-nLc4Cer + UDP-alpha-D-galactose = a neolactoside nLc6Cer + UDP + H(+) [RHEA:62548]
  a beta-D-glucosylceramide + UDP-alpha-D-galactose = a beta-D-galactosyl-(1->4)-beta-D-glucosyl-(1<->1)-ceramide + UDP + H(+) [RHEA:62552]
Member: N-acetyllactosamine synthase (EC 2.4.1.90); neolactotriaosylceramide beta-1,4-galactosyltransferase (EC 2.4.1.275); beta-N-acetylglucosaminylglycopeptide beta-1,4-galactosyltransferase (EC 2.4.1.38). Genes: B4GALT3 (A0A667J070)
  N-acetyl-D-glucosamine + UDP-alpha-D-galactose = beta-D-galactosyl-(1->4)-N-acetyl-D-glucosamine + UDP + H(+) [RHEA:17745]
  a beta-D-GlcNAc-(1->3)-beta-D-Gal-(1->4)-beta-D-Glc-(1<->1)-Cer(d18:1(4E)) + UDP-alpha-D-galactose = a neolactoside nLc4Cer(d18:1(4E)) + UDP + H(+) [RHEA:31499]
  an N-acetyl-beta-D-glucosaminyl derivative + UDP-alpha-D-galactose = a beta-D-galactosyl-(1->4)-N-acetyl-beta-D-glucosaminyl derivative + UDP + H(+) [RHEA:22932]
  a beta-D-glucosylceramide + UDP-alpha-D-galactose = a beta-D-galactosyl-(1->4)-beta-D-glucosyl-(1<->1)-ceramide + UDP + H(+) [RHEA:62552]
  a neolactoside IV(3)-beta-GlcNAc-nLc4Cer + UDP-alpha-D-galactose = a neolactoside nLc6Cer + UDP + H(+) [RHEA:62548]
Member: N-acetylglucosaminyl-proteoglycan 4-beta-glucuronosyltransferase (EC 2.4.1.225). Genes: EXT1 (A0A667J2V6)
  3-O-{alpha-D-GlcNAc-[(1->4)-beta-D-GlcA-(1->4)-alpha-D-GlcNAc](n)-(1->4)-beta-D-GlcA-(1->3)-beta-D-Gal-(1->3)-beta-D-Gal-(1->4)-beta-D-Xyl}-L-seryl-[protein] + UDP-alpha-D-glucuronate = 3-O-{[(1->4)-beta-D-GlcA-(1->4)-alpha-D-GlcNAc](n+1)-(1->4)-beta-D-GlcA-(1->3)-beta-D-Gal-(1->3)-beta-D-Gal-(1->4)-beta-D-Xyl}-L-seryl-[protein] + UDP + H(+) [RHEA:20908]
Member: dolichyl-phosphate beta-D-mannosyltransferase (EC 2.4.1.83). Genes: DPM1 (A0A667GSC9)
  a di-trans,poly-cis-dolichyl phosphate + GDP-alpha-D-mannose = a di-trans,poly-cis-dolichyl beta-D-mannosyl phosphate + GDP [RHEA:21184]
Member: dolichyl-diphosphooligosaccharide--protein glycotransferase (EC 2.4.99.18). Genes: STT3B (A0A667GPK8), STT3A (A0A667GWR3)
  a di-trans,poly-cis-dolichyl diphosphooligosaccharide + L-asparaginyl-[protein] = N(4)-(oligosaccharide-(1->4)-N-acetyl-beta-D-glucosaminyl-(1->4)-N-acetyl-beta-D-glucosaminyl)-L-asparaginyl-[protein] + a di-trans,poly-cis-dolichyl diphosphate + H(+) [RHEA:22980]
Member: galactosylgalactosylxylosylprotein 3-beta-glucuronosyltransferase (EC 2.4.1.135). Genes: B3GAT1 (A0A667GVQ2), B3GAT2 (A0A667H259), B3GAT3 (A0A667HVQ7)
  3-O-(beta-D-galactosyl-(1->3)-beta-D-galactosyl-(1->4)-beta-D-xylosyl)-L-seryl-[protein] + UDP-alpha-D-glucuronate = 3-O-(beta-D-GlcA-(1->3)-beta-D-Gal-(1->3)-beta-D-Gal-(1->4)-beta-D-Xyl)-L-seryl-[protein] + UDP + H(+) [RHEA:24168]
Member: GDP-Man:Man2GlcNAc2-PP-dolichol alpha-1,6-mannosyltransferase (EC 2.4.1.257); GDP-Man:Man1GlcNAc2-PP-dolichol alpha-1,3-mannosyltransferase (EC 2.4.1.132). Genes: ALG2 (A0A667HI59)
  an alpha-D-Man-(1->3)-beta-D-Man-(1->4)-beta-D-GlcNAc-(1->4)-alpha-D-GlcNAc-diphospho-di-trans,poly-cis-dolichol + GDP-alpha-D-mannose = an alpha-D-Man-(1->3)-[alpha-D-Man-(1->6)]-beta-D-Man-(1->4)-beta-D-GlcNAc-(1->4)-alpha-D-GlcNAc-diphospho-di-trans,poly-cis-dolichol + GDP + H(+) [RHEA:29519]
  a beta-D-Man-(1->4)-beta-D-GlcNAc-(1->4)-alpha-D-GlcNAc-diphospho-di-trans,poly-cis-dolichol + GDP-alpha-D-mannose = an alpha-D-Man-(1->3)-beta-D-Man-(1->4)-beta-D-GlcNAc-(1->4)-alpha-D-GlcNAc-diphospho-di-trans,poly-cis-dolichol + GDP + H(+) [RHEA:29515]
  a beta-D-Man-(1->4)-beta-D-GlcNAc-(1->4)-alpha-D-GlcNAc-diphospho-di-trans,poly-cis-dolichol + GDP-alpha-D-mannose = an alpha-D-Man-(1->6)-beta-D-Man-(1->4)-beta-D-GlcNAc-(1->4)-alpha-D-GlcNAc-diphospho-di-trans,poly-cis-dolichol + GDP + H(+) [RHEA:79023]
  an alpha-D-Man-(1->6)-beta-D-Man-(1->4)-beta-D-GlcNAc-(1->4)-alpha-D-GlcNAc-diphospho-di-trans,poly-cis-dolichol + GDP-alpha-D-mannose = an alpha-D-Man-(1->3)-[alpha-D-Man-(1->6)]-beta-D-Man-(1->4)-beta-D-GlcNAc-(1->4)-alpha-D-GlcNAc-diphospho-di-trans,poly-cis-dolichol + GDP + H(+) [RHEA:79027]
Member: GDP-Man:Man3GlcNAc2-PP-dolichol alpha-1,2-mannosyltransferase (EC 2.4.1.131). Genes: ALG11 (A0A667G0T7)
  an alpha-D-Man-(1->3)-[alpha-D-Man-(1->6)]-beta-D-Man-(1->4)-beta-D-GlcNAc-(1->4)-alpha-D-GlcNAc-diphospho-di-trans,poly-cis-dolichol + 2 GDP-alpha-D-mannose = an alpha-D-Man-(1->2)-alpha-D-Man-(1->2)-alpha-D-Man-(1->3)-[alpha-D-Man-(1->6)]-beta-D-Man-(1->4)-beta-D-GlcNAc-(1->4)-alpha-D-GlcNAc-diphospho-di-trans,poly-cis-dolichol + 2 GDP + 2 H(+) [RHEA:29523]
Member: dolichyl-P-Man:Man5GlcNAc2-PP-dolichol alpha-1,3-mannosyltransferase (EC 2.4.1.258). Genes: ALG3 (A0A667GTP7)
  an alpha-D-Man-(1->2)-alpha-D-Man-(1->2)-alpha-D-Man-(1->3)-[alpha-D-Man-(1->6)]-beta-D-Man-(1->4)-beta-D-GlcNAc-(1->4)-alpha-D-GlcNAc-diphospho-di-trans,poly-cis-dolichol + a di-trans,poly-cis-dolichyl beta-D-mannosyl phosphate = an alpha-D-Man-(1->2)-alpha-D-Man-(1->2)-alpha-D-Man-(1->3)-[alpha-D-Man-(1->3)-alpha-D-Man-(1->6)]-beta-D-Man-(1->4)-beta-D-GlcNAc-(1->4)-alpha-D-GlcNAc-diphospho-di-trans,poly-cis-dolichol + a di-trans,poly-cis-dolichyl phosphate + H(+) [RHEA:29527]
Member: dolichyl-P-Glc:Man9GlcNAc2-PP-dolichol alpha-1,3-glucosyltransferase (EC 2.4.1.267). Genes: ALG6 (A0A667G8W8)
  an alpha-D-Man-(1->2)-alpha-D-Man-(1->2)-alpha-D-Man-(1->3)-[alpha-D-Man-(1->2)-alpha-D-Man-(1->3)-[alpha-D-Man-(1->2)-alpha-D-Man-(1->6)]-alpha-D-Man-(1->6)]-beta-D-Man-(1->4)-beta-D-GlcNAc-(1->4)-alpha-D-GlcNAc-diphospho-di-trans,poly-cis-dolichol + a di-trans,poly-cis-dolichyl beta-D-glucosyl phosphate = an alpha-D-Glc-(1->3)-alpha-D-Man-(1->2)-alpha-D-Man-(1->2)-alpha-D-Man-(1->3)-[alpha-D-Man-(1->2)-alpha-D-Man-(1->3)-[alpha-D-Man-(1->2)-alpha-D-Man-(1->6)]-alpha-D-Man-(1->6)]-beta-D-Man-(1->4)-beta-D-GlcNAc-(1->4)-alpha-D-GlcNAc-diphospho-di-trans,poly-cis-dolichol + a di-trans,poly-cis-dolichyl phosphate + H(+) [RHEA:30635]
Member: glucosylceramide beta-1,4-galactosyltransferase (EC 2.4.1.274). Genes: B4GALT5 (A0A667GU23), B4GALT6 (A0A667IC27)
  a beta-D-glucosyl-(1<->1')-N-acylsphing-4-enine + UDP-alpha-D-galactose = a beta-D-Gal-(1->4)-beta-D-Glc-(1<->1)-Cer(d18:1(4E)) + UDP + H(+) [RHEA:31495]
Member: protein O-mannose beta-1,4-N-acetylglucosaminyltransferase (EC 2.4.1.312). Genes: ENSLCNG00005011103.1 (A0A667GTF6)
  3-O-(alpha-D-mannosyl)-L-threonyl-[protein] + UDP-N-acetyl-alpha-D-glucosamine = 3-O-(N-acetyl-beta-D-glucosaminyl-(1->4)-alpha-D-mannosyl)-L-threonyl-[protein] + UDP + H(+) [RHEA:37663]
Member. Genes: B4GAT1 (A0A667GZJ7)
  3-O-[beta-D-Xyl-(1->4)-Rib-ol-P-Rib-ol-P-3-beta-D-GalNAc-(1->3)-beta-D-GlcNAc-(1->4)-(O-6-P-alpha-D-Man)]-Thr-[protein] + UDP-alpha-D-glucuronate = 3-O-[beta-D-GlcA-(1->3)-beta-D-Xyl-(1->4)-Rib-ol-P-Rib-ol-P-3-beta-D-GalNAc-(1->3)-beta-D-GlcNAc-(1->4)-(O-6-P-alpha-D-Man)]-Thr-[protein] + UDP + H(+) [RHEA:46860]
Member: type 1 galactoside alpha-(1,2)-fucosyltransferase (EC 2.4.1.69); type 2 galactoside alpha-(1,2)-fucosyltransferase (EC 2.4.1.344). Genes: FUT2 (A0A667I697), ENSLCNG00005018600.1 (A0A667ITX4)
  a ganglioside GM1 + GDP-beta-L-fucose = a ganglioside Fuc-GM1 + GDP + H(+) [RHEA:48292]
  a neolactoside nLc4Cer(d18:1(4E)) + GDP-beta-L-fucose = a neolactoside IV(2)-alpha-Fuc-nLc4Cer(d18:1(4E)) + GDP + H(+) [RHEA:48304]
  beta-D-galactosyl-(1->3)-N-acetyl-D-galactosamine + GDP-beta-L-fucose = alpha-L-fucosyl-(1->2)-beta-D-galactosyl-(1->3)-N-acetyl-D-galactosamine + GDP + H(+) [RHEA:62964]
  a beta-D-Gal-(1->3)-beta-D-GlcNAc-(1->3)-beta-D-Gal-(1->4)-beta-D-Glc-(1<->1')-Cer(d18:1(4E)) + GDP-beta-L-fucose = alpha-L-fucosyl-(1->2)- beta-D-galactosyl-(1->3)-N-acetyl-beta-D-glucosaminyl-(1->3)-beta-D-galactosyl-(1->4)-beta-D-glucosyl-(1<->1')-N-acylsphing-4-enine + GDP + H(+) [RHEA:32175]
  a beta-D-galactosyl-(1->4)-N-acetyl-beta-D-glucosaminyl derivative + GDP-beta-L-fucose = an alpha-L-Fuc-(1->2)-beta-D-Gal-(1->4)-beta-D-GlcNAc derivative + GDP + H(+) [RHEA:50668]
  a ganglioside GA1 + GDP-beta-L-fucose = a ganglioside Fuc-GA1 + GDP + H(+) [RHEA:48320]
  a lactoside III(4)-a-Fuc-Lc4Cer + GDP-beta-L-fucose = a lactoside IV(2),III(4)-a-[Fuc]2-Lc4Cer + GDP + H(+) [RHEA:62616]
  a globoside GalGb4Cer (d18:1(4E)) + GDP-beta-L-fucose = a globoside Globo-H (d18:1(4E)) + GDP + H(+) [RHEA:42044]
  Lc4Cer + GDP-beta-L-fucose = alpha-L-fucosyl-(1->2)-beta-D-galactosyl-(1->3)-N-acetyl-beta-D-glucosaminyl-(1->3)-beta-D-galactosyl-(1->4)-beta-D-glucosyl-(1<->1')-ceramide + GDP + H(+) [RHEA:48792]
  a ganglioside GM1 (d18:1(4E)) + GDP-beta-L-fucose = a ganglioside Fuc-GM1 (d18:1(4E)) + GDP + H(+) [RHEA:42040]
  a ganglioside GD1b + GDP-beta-L-fucose = a ganglioside Fuc-GD1b + GDP + H(+) [RHEA:48324]
  a neolactoside nLc4Cer + GDP-beta-L-fucose = a neolactoside IV(2)-alpha-Fuc-nLc4Cer + GDP + H(+) [RHEA:48800]
  a beta-D-galactosyl-(1->3)-N-acetyl-beta-D-glucosaminyl derivative + GDP-beta-L-fucose = an alpha-L-Fuc-(1->2)-beta-D-Gal-(1->3)-beta-D-GlcNAc derivative + GDP + H(+) [RHEA:50664]
Member: type 1 galactoside alpha-(1,2)-fucosyltransferase (EC 2.4.1.69); type 2 galactoside alpha-(1,2)-fucosyltransferase (EC 2.4.1.344). Genes: ENSLCNG00005018600.1 (A0A667HPU9)
  a ganglioside GM1 + GDP-beta-L-fucose = a ganglioside Fuc-GM1 + GDP + H(+) [RHEA:48292]
  a neolactoside nLc4Cer(d18:1(4E)) + GDP-beta-L-fucose = a neolactoside IV(2)-alpha-Fuc-nLc4Cer(d18:1(4E)) + GDP + H(+) [RHEA:48304]
  beta-D-galactosyl-(1->3)-N-acetyl-D-galactosamine + GDP-beta-L-fucose = alpha-L-fucosyl-(1->2)-beta-D-galactosyl-(1->3)-N-acetyl-D-galactosamine + GDP + H(+) [RHEA:62964]
  a beta-D-Gal-(1->3)-beta-D-GlcNAc-(1->3)-beta-D-Gal-(1->4)-beta-D-Glc-(1<->1')-Cer(d18:1(4E)) + GDP-beta-L-fucose = alpha-L-fucosyl-(1->2)- beta-D-galactosyl-(1->3)-N-acetyl-beta-D-glucosaminyl-(1->3)-beta-D-galactosyl-(1->4)-beta-D-glucosyl-(1<->1')-N-acylsphing-4-enine + GDP + H(+) [RHEA:32175]
  a beta-D-galactosyl-(1->4)-N-acetyl-beta-D-glucosaminyl derivative + GDP-beta-L-fucose = an alpha-L-Fuc-(1->2)-beta-D-Gal-(1->4)-beta-D-GlcNAc derivative + GDP + H(+) [RHEA:50668]
  a ganglioside GA1 + GDP-beta-L-fucose = a ganglioside Fuc-GA1 + GDP + H(+) [RHEA:48320]
  a lactoside III(4)-a-Fuc-Lc4Cer + GDP-beta-L-fucose = a lactoside IV(2),III(4)-a-[Fuc]2-Lc4Cer + GDP + H(+) [RHEA:62616]
  a beta-D-galactosyl-(1->3)-N-acetyl-beta-D-glucosaminyl derivative + GDP-beta-L-fucose = an alpha-L-Fuc-(1->2)-beta-D-Gal-(1->3)-beta-D-GlcNAc derivative + GDP + H(+) [RHEA:50664]
  a neolactoside nLc4Cer + GDP-beta-L-fucose = a neolactoside IV(2)-alpha-Fuc-nLc4Cer + GDP + H(+) [RHEA:48800]
  Lc4Cer + GDP-beta-L-fucose = alpha-L-fucosyl-(1->2)-beta-D-galactosyl-(1->3)-N-acetyl-beta-D-glucosaminyl-(1->3)-beta-D-galactosyl-(1->4)-beta-D-glucosyl-(1<->1')-ceramide + GDP + H(+) [RHEA:48792]
  a ganglioside GM1 (d18:1(4E)) + GDP-beta-L-fucose = a ganglioside Fuc-GM1 (d18:1(4E)) + GDP + H(+) [RHEA:42040]
  a ganglioside GD1b + GDP-beta-L-fucose = a ganglioside Fuc-GD1b + GDP + H(+) [RHEA:48324]
  a globoside GalGb4Cer (d18:1(4E)) + GDP-beta-L-fucose = a globoside Globo-H (d18:1(4E)) + GDP + H(+) [RHEA:42044]
Member: type 2 galactoside alpha-(1,2)-fucosyltransferase (EC 2.4.1.344); type 1 galactoside alpha-(1,2)-fucosyltransferase (EC 2.4.1.69). Genes: FUT1 (A0A667I7C9)
  a ganglioside GM1 + GDP-beta-L-fucose = a ganglioside Fuc-GM1 + GDP + H(+) [RHEA:48292]
  a beta-D-galactosyl-(1->4)-N-acetyl-beta-D-glucosaminyl derivative + GDP-beta-L-fucose = an alpha-L-Fuc-(1->2)-beta-D-Gal-(1->4)-beta-D-GlcNAc derivative + GDP + H(+) [RHEA:50668]
  a ganglioside GA1 + GDP-beta-L-fucose = a ganglioside Fuc-GA1 + GDP + H(+) [RHEA:48320]
  a neolactoside nLc4Cer(d18:1(4E)) + GDP-beta-L-fucose = a neolactoside IV(2)-alpha-Fuc-nLc4Cer(d18:1(4E)) + GDP + H(+) [RHEA:48304]
  beta-D-galactosyl-(1->3)-N-acetyl-D-galactosamine + GDP-beta-L-fucose = alpha-L-fucosyl-(1->2)-beta-D-galactosyl-(1->3)-N-acetyl-D-galactosamine + GDP + H(+) [RHEA:62964]
  a beta-D-Gal-(1->3)-beta-D-GlcNAc-(1->3)-beta-D-Gal-(1->4)-beta-D-Glc-(1<->1')-Cer(d18:1(4E)) + GDP-beta-L-fucose = alpha-L-fucosyl-(1->2)- beta-D-galactosyl-(1->3)-N-acetyl-beta-D-glucosaminyl-(1->3)-beta-D-galactosyl-(1->4)-beta-D-glucosyl-(1<->1')-N-acylsphing-4-enine + GDP + H(+) [RHEA:32175]
Member: polypeptide N-acetylgalactosaminyltransferase (EC 2.4.1.41). Genes: GALNT16 (A0A667FVE9), GALNT10 (A0A667FZM2), GALNT11 (A0A667G3M9), GALNT3 (A0A667GLJ0), GALNT6 (A0A667H2Q3), GALNT14 (A0A667H7Y3), ENSLCNG00005011688.1 (A0A667HBD9), GALNT12 (A0A667HFC3), ENSLCNG00005019446.1 (A0A667HTH4), GALNT15 (A0A667I5P4), GALNT2 (A0A667IJS6)
  L-threonyl-[protein] + UDP-N-acetyl-alpha-D-galactosamine = a 3-O-[N-acetyl-alpha-D-galactosaminyl]-L-threonyl-[protein] + UDP + H(+) [RHEA:52424]
  L-seryl-[protein] + UDP-N-acetyl-alpha-D-galactosamine = a 3-O-[N-acetyl-alpha-D-galactosaminyl]-L-seryl-[protein] + UDP + H(+) [RHEA:23956]
Member: ditrans,polycis-polyprenyl diphosphate synthase [(2E,6E)-farnesyl diphosphate specific] (EC 2.5.1.87). Genes: NUS1 (A0A667FV02)
  n isopentenyl diphosphate + (2E,6E)-farnesyl diphosphate = a di-trans,poly-cis-polyprenyl diphosphate + n diphosphate [RHEA:53008]
Member: dolichyl-phosphate-mannose--protein mannosyltransferase (EC 2.4.1.109). Genes: POMT2 (A0A667HQM5), POMT1 (A0A667I7L7)
  a di-trans,poly-cis-dolichyl beta-D-mannosyl phosphate + L-threonyl-[protein] = 3-O-(alpha-D-mannosyl)-L-threonyl-[protein] + a di-trans,poly-cis-dolichyl phosphate + H(+) [RHEA:53396]
  a di-trans,poly-cis-dolichyl beta-D-mannosyl phosphate + L-seryl-[protein] = 3-O-(alpha-D-mannosyl)-L-seryl-[protein] + a di-trans,poly-cis-dolichyl phosphate + H(+) [RHEA:17377]
Member: D-ribitol-5-phosphate cytidylyltransferase (EC 2.7.7.40). Genes: CRPPA (A0A667GCI2)
  D-ribulose 5-phosphate + CTP + H(+) = CDP-D-ribulose + diphosphate [RHEA:53612]
  D-ribitol 5-phosphate + CTP + H(+) = CDP-L-ribitol + diphosphate [RHEA:12456]
  D-ribose 5-phosphate + CTP + H(+) = CDP-D-ribose + diphosphate [RHEA:53872]
Member: D-ribitol-5-phosphate cytidylyltransferase (EC 2.7.7.40). Genes: CRPPA (A0A667HIW5)
  D-ribose 5-phosphate + CTP + H(+) = CDP-D-ribose + diphosphate [RHEA:53872]
  D-ribulose 5-phosphate + CTP + H(+) = CDP-D-ribulose + diphosphate [RHEA:53612]
  D-ribitol 5-phosphate + CTP + H(+) = CDP-L-ribitol + diphosphate [RHEA:12456]
Member. Genes: POMGNT1 (A0A667H3U5)
  3-O-(alpha-D-mannosyl)-L-threonyl-[protein] + UDP-N-acetyl-alpha-D-glucosamine = 3-O-(N-acetyl-beta-D-glucosaminyl-(1->2)-alpha-D-mannosyl)-L-threonyl-[protein] + UDP + H(+) [RHEA:54128]
Member. Genes: FUT7 (A0A667HJT3)
  an N-acetyl-alpha-neuraminyl-(2->3)-beta-D-galactosyl-(1->4)-N-acetyl-beta-D-glucosaminyl derivative + GDP-beta-L-fucose = an alpha-Neu5Ac-(2->3)-beta-D-Gal-(1->4)-[alpha-L-Fuc-(1->3)]-beta-D-GlcNAc derivative + GDP + H(+) [RHEA:56076]
Member: 4-galactosyl-N-acetylglucosaminide 3-alpha-L-fucosyltransferase (EC 2.4.1.152). Genes: ENSLCNG00005006600.1 (A0A667GPG6)
  an N-acetyl-alpha-neuraminyl-(2->3)-beta-D-galactosyl-(1->4)-N-acetyl-beta-D-glucosaminyl derivative + GDP-beta-L-fucose = an alpha-Neu5Ac-(2->3)-beta-D-Gal-(1->4)-[alpha-L-Fuc-(1->3)]-beta-D-GlcNAc derivative + GDP + H(+) [RHEA:56076]
  a beta-D-galactosyl-(1->4)-N-acetyl-beta-D-glucosaminyl derivative + GDP-beta-L-fucose = a beta-D-galactosyl-(1->4)-[alpha-L-fucosyl-(1->3)]-N-acetyl-beta-D-glucosaminyl derivative + GDP + H(+) [RHEA:14257]
  a neolactoside nLc4Cer + GDP-beta-L-fucose = a neolactoside III(3)-alpha-Fuc-nLc4Cer + GDP + H(+) [RHEA:48376]
  an alpha-Neu5Ac-(2->3)-beta-D-Gal-(1->4)-beta-D-GlcNAc-(1->3)-beta-D-Gal-(1->4)-beta-D-GlcNAc derivative + GDP-beta-L-fucose = an alpha-Neu5Ac-(2->3)-beta-D-Gal-(1->4)-beta-D-GlcNAc-(1->3)-beta-D-Gal-(1->4)-[alpha-L-Fuc-(1->3)]-beta-D-GlcNAc derivative + GDP + H(+) [RHEA:68044]
  alpha-D-galactosyl-(1->3)-beta-D-galactosyl-(1->4)-N-acetyl-beta-D-glucosaminyl-(1->3)-beta-D-galactosyl-(1->4)-beta-D-glucosyl-(1<->1')-ceramide + GDP-beta-L-fucose = a neolactoside IV(3)-alpha-Gal,III(3)-alpha-Fuc-nLc4Cer + GDP + H(+) [RHEA:48380]
  alpha-N-glycoloylneuraminosyl-(2->3)-beta-D-galactosyl-(1->4)-N-acetyl-beta-D-glucosaminyl-(1->3)-beta-D-galactosyl-(1->4)-N-acetyl-beta-D-glucosaminyl-(1->3)-beta-D-galactosyl-(1->4)-beta-D-glucosyl-(1<->1')-ceramide + GDP-beta-L-fucose = alpha-N-glycoloylneuraminosyl-(2->3)-beta-D-galactosyl-(1->4)-N-acetyl-beta-D-glucosaminyl-(1->3)-beta-D-galactosyl-(1->4)-[alpha-L-fucosyl-(1->3)]-N-acetyl-beta-D-glucosaminyl-(1->3)-beta-D-galactosyl-(1->4)-beta-D-glucosyl-(1<->1')-ceramide + GDP + H(+) [RHEA:48388]
  beta-D-Gal-(1->4)-beta-D-GlcNAc-(1->3)-beta-D-Gal-(1->4)-D-Glc + GDP-beta-L-fucose = beta-D-Gal-(1->4)-[alpha-L-Fuc-(1->3)]-beta-D-GlcNAc-(1->3)-beta-D-Gal-(1->4)-D-Glc + GDP + H(+) [RHEA:77187]
  an alpha-L-Fuc-(1->2)-beta-D-Gal-(1->4)-beta-D-GlcNAc derivative + GDP-beta-L-fucose = an alpha-L-Fuc-(1->2)-beta-D-Gal-(1->4)-[alpha-L-Fuc-(1->3)]-beta-D-GlcNAc derivative + GDP + H(+) [RHEA:77191]
Member: EGF-domain serine glucosyltransferase (EC 2.4.1.376); EGF-domain serine xylosyltransferase (EC 2.4.2.63). Genes: POGLUT2 (A0A667FML3), POGLUT3 (A0A667GVX1)
  L-seryl-[EGF-like domain protein] + UDP-alpha-D-glucose = 3-O-(beta-D-glucosyl)-L-seryl-[EGF-like domain protein] + UDP + H(+) [RHEA:58116]
  L-seryl-[EGF-like domain protein] + UDP-alpha-D-xylose = 3-O-(beta-D-xylosyl)-L-seryl-[EGF-like domain protein] + UDP + H(+) [RHEA:62016]
Member. Genes: UGGT1 (A0A667H5E3)
  N(4)-(alpha-D-Man-(1->2)-alpha-D-Man-(1->2)-alpha-D-Man-(1->3)-[alpha-D-Man-(1->2)-alpha-D-Man-(1->3)-[alpha-D-Man-(1->2)-alpha-D-Man-(1->6)]-alpha-D-Man-(1->6)]-beta-D-Man-(1->4)-beta-D-GlcNAc-(1->4)-beta-D-GlcNAc)-L-asparaginyl-[protein] (N-glucan mannose isomer 9A1,2,3B1,2,3) + UDP-alpha-D-glucose = N(4)-(alpha-D-Glc-(1->3)-alpha-D-Man-(1->2)-alpha-D-Man-(1->2)-alpha-D-Man-(1->3)-[alpha-D-Man-(1->2)-alpha-D-Man-(1->3)-[alpha-D-Man-(1->2)-alpha-D-Man-(1->6)]-alpha-D-Man-(1->6)]-beta-D-Man-(1->4)-beta-D-GlcNAc-(1->4)-beta-D-GlcNAc)-L-asparaginyl-[protein] + UDP + H(+) [RHEA:61304]
Member: EGF-domain serine xylosyltransferase (EC 2.4.2.63); EGF-domain serine glucosyltransferase (EC 2.4.1.376). Genes: POGLUT3 (A0A667GFZ2)
  L-seryl-[EGF-like domain protein] + UDP-alpha-D-xylose = 3-O-(beta-D-xylosyl)-L-seryl-[EGF-like domain protein] + UDP + H(+) [RHEA:62016]
  L-seryl-[EGF-like domain protein] + UDP-alpha-D-glucose = 3-O-(beta-D-glucosyl)-L-seryl-[EGF-like domain protein] + UDP + H(+) [RHEA:58116]
Member: peptide-O-fucosyltransferase (EC 2.4.1.221). Genes: POFUT1 (A0A667HGA2), FUT11 (A0A667I628)
  L-seryl-[protein] + GDP-beta-L-fucose = 3-O-(alpha-L-fucosyl)-L-seryl-[protein] + GDP + H(+) [RHEA:63644]
  L-threonyl-[protein] + GDP-beta-L-fucose = 3-O-(alpha-L-fucosyl)-L-threonyl-[protein] + GDP + H(+) [RHEA:70491]
Member: peptide-O-fucosyltransferase (EC 2.4.1.221). Genes: FUT10 (A0A667FS73), POFUT1 (A0A667IN80)
  L-threonyl-[protein] + GDP-beta-L-fucose = 3-O-(alpha-L-fucosyl)-L-threonyl-[protein] + GDP + H(+) [RHEA:70491]
  L-seryl-[protein] + GDP-beta-L-fucose = 3-O-(alpha-L-fucosyl)-L-seryl-[protein] + GDP + H(+) [RHEA:63644]
Member: polyprenal reductase (EC 1.3.1.94); 3-oxo-5alpha-steroid 4-dehydrogenase (NADP(+)) (EC 1.3.1.22). Genes: SRD5A3 (A0A667FRF3)
  a di-trans,poly-cis-dolichal + NADP(+) = a di-trans,poly-cis-polyprenal + NADPH + H(+) [RHEA:80727]
  a 3-oxo-5alpha-steroid + NADP(+) = a 3-oxo-Delta(4)-steroid + NADPH + H(+) [RHEA:54384]
  androst-4-ene-3,17-dione + NADPH + H(+) = 5alpha-androstan-3,17-dione + NADP(+) [RHEA:50816]
  17beta-hydroxy-5alpha-androstan-3-one + NADP(+) = testosterone + NADPH + H(+) [RHEA:50820]
Other members. Genes: RPN2 (A0A667FHZ9), OSTC (A0A667FKF6), TMTC4 (A0A667FMK3), TMTC2 (A0A667FS40), ENSLCNG00005002064.1 (A0A667FSB6), TMTC3 (A0A667FU15), TUSC3 (A0A667FWR9), RPN1 (A0A667G073), GALNT13 (A0A667G424), DAD1 (A0A667GDS1), ALG9 (A0A667GEM7), GALNT18 (A0A667GJG1), DDOST (A0A667GXV0), DPM2 (A0A667HAB7), ALG8 (A0A667HAY1), TMTC1 (A0A667HDF6), GALNT5 (A0A667HG07), B4GALT1 (A0A667HG52), OGT (A0A667HN24), POGLUT1 (A0A667HT97), GALNT7 (A0A667I3B5), DPM3 (A0A667I767), MAGT1 (A0A667ICT8)

Pathway: protein glycosylation (protein modification) in Lynx canadensis.
